A KEGG organism pathway
Organism: Niveibacterium terrae (Prokaryotes > Bacteria > Betaproteobacteria > Niveibacterium)
The steps and any description are KEGG's general ones. This genome's genes are matched to them by orthology.
Only part of this genome's gene assignments is listed here.

[Reactions]
* Primary alcohol <=> Aldehyde. Primary alcohol + NAD+ <=> Aldehyde + NADH + H+ (R00623, EC 1.1.1.1). Catalysed by acetaldehyde dehydrogenase / alcohol dehydrogenase: adhE (ACHFB9_14010).

This pathway is Fatty acid degradation - Niveibacterium terrae.
KEGG pathway ntb00071
Class: Metabolism > Lipid metabolism
